# DNA damage response > nonhomologous end-joining (NHEJ) repair > protein ADP-ribosyltransferase (PARP3)

Organism: Lonicera japonica
Source: MapMan bin assignment (PLAZA 5.0)

Genes assigned to this bin (1):
- Lj2A980T11

Identifier: 14.4.4
Parent bin: DNA damage response > nonhomologous end-joining (NHEJ) repair
